Organism: Beta vulgaris
Source: MapMan bin assignment (PLAZA 5.0)

Genes assigned to this bin (1):
- EL10As5g23578

MapMan bin: RNA processing > RNA modification > tRNA methylation > TRM7-TRM732/TRM734 tRNA cytidine/guanosine-methyltransferase complex > component TRM734
Identifier: 16.5.7.2.3
Parent bin: RNA processing > RNA modification > tRNA methylation > TRM7-TRM732/TRM734 tRNA cytidine/guanosine-methyltransferase complex
